Nakaseomyces glabratus BG3995

Carbohydrate-active enzymes of this genome, by CAZy family (locus or protein name [GenBank protein]).
Taxonomy ID: 5478
Lineage: cellular organisms; Eukaryota; Opisthokonta; Fungi; Dikarya; Ascomycota; saccharomyceta; Saccharomycotina; Saccharomycetes; Saccharomycetales; Saccharomycetaceae; Nakaseomyces
Glycoside Hydrolases (GH) in 50 proteins; GlycosylTransferases (GT) in 80 proteins; Carbohydrate Esterases (CE) in 2 proteins; Auxiliary Activitys (AA) in 8 proteins; Carbohydrate-Binding Modules (CBM) in 14 proteins

GH5 (5): HLK63_M08701 [UCS28954.1]; HLK63_H10153 [UCS26451.1]; HLK63_L13519 [UCS28409.1]; HLK63_G09229 [UCS25972.1]; HLK63_L00297 [UCS27835.1]
GH13+GH133 (1): HLK63_G09691 (Gdb1) [UCS25993.1]
GH15 (1): HLK63_G02585 [UCS25683.1]
GH16 (3): HLK63_G09163 (Crh1) [UCS25970.1]; HLK63_I05555 [UCS26711.1]; HLK63_F04477 [UCS25383.1]
GH17 (5): HLK63_M13739 (Mp65) [UCS29177.1]; HLK63_G00209 (Scw4) [UCS25580.1]; HLK63_G00099 [UCS25575.1]; HLK63_E02695 [UCS25029.1]; HLK63_A01265 [UCS24017.1]
GH18 (1): HLK63_A02673 [UCS24076.1]
GH18+CBM19 (1): HLK63_M09735 (Cts1) [UCS28999.1]
GH31 (1): HLK63_K06787 (Rot2) [UCS27562.1]
GH37 (2): HLK63_M10417 [UCS29030.1]; HLK63_C04125 [UCS24558.1]
GH38 (1): HLK63_E04851 [UCS25121.1]
GH47 (3): HLK63_M00429 [UCS28592.1]; HLK63_F08547 [UCS25561.1]; HLK63_F01507 [UCS25253.1]
GH63 (1): HLK63_A01243 (Cwh41) [UCS24016.1]
GH65 (1): HLK63_K04961 [UCS27483.1]
GH72 (3): HLK63_F03575 (Gas4) [UCS25343.1]; HLK63_F01067 (Gas5) [UCS25235.1]; HLK63_E01375 [UCS24970.1]
GH72+CBM43 (3): HLK63_M13783 (Gas2) [UCS29179.1]; HLK63_G00913 (Gas3) [UCS25609.1]; HLK63_G00165 (Gas1) [UCS25578.1]
GH76 (2): HLK63_M04983 [UCS28794.1]; HLK63_L05577 [UCS28062.1]
GH81 (1): HLK63_M04477 [UCS28772.1]
GH132 (5): HLK63_L09823 (Sun4) [UCS28248.1]; HLK63_J09779 [UCS27171.1]; HLK63_L11957 [UCS28342.1]; HLK63_G08371 [UCS25936.1]; HLK63_K07183 [UCS27579.1]
GHnc (6): HLK63_M01727 (Ecm33) [UCS28649.1]; HLK63_E04323 (Pst1) [UCS25099.1]; HLK63_H01463 [UCS26070.1]; HLK63_L14575 [UCS28453.1]; HLK63_H00495 [UCS26026.1]; HLK63_B00429 [UCS24181.1]
GT1 (2): HLK63_D06501 [UCS24892.1]; HLK63_E03883 [UCS25079.1]
GT2 (6): HLK63_J11341 [UCS27242.1]; HLK63_L04565 [UCS28020.1]; HLK63_G09669 [UCS25992.1]; HLK63_L04587 (Chs3B) [UCS28021.1]; HLK63_B04257 (Chs3) [UCS24349.1]; HLK63_E05709 (Alg5) [UCS25159.1]
GT3 (2): HLK63_K10373 [UCS27717.1]; HLK63_F04323 [UCS25376.1]
GT4 (3): HLK63_M05687 [UCS28823.1]; HLK63_D01221 [UCS24669.1]; HLK63_F03289 [UCS25330.1]
GT8 (2): HLK63_H02475 [UCS26112.1]; HLK63_I05423 [UCS26707.1]
GT15 (7): HLK63_M05423 [UCS28812.1]; HLK63_M06743 [UCS28869.1]; HLK63_M05797 [UCS28827.1]; HLK63_M07359 [UCS28897.1]; HLK63_H07469 (Kre2) [UCS26333.1]; HLK63_B04433 [UCS24357.1]; HLK63_L04125 [UCS28000.1]
GT20 (4): HLK63_J09669 (Tps1) [UCS27166.1]; HLK63_H02145 [UCS26098.1]; HLK63_G05137 (Tps2) [UCS25793.1]; HLK63_J06347 [UCS27018.1]
GT22 (4): HLK63_M10725 [UCS29044.1]; HLK63_F07381 [UCS25510.1]; HLK63_K09317 [UCS27672.1]; HLK63_K04829 [UCS27477.1]
GT24 (1): HLK63_E05093 [UCS25132.1]
GT32 (4): HLK63_M07293 [UCS28894.1]; HLK63_M05577 [UCS28818.1]; HLK63_F00143 [UCS25194.1]; HLK63_A01507 [UCS24027.1]
GT33 (1): HLK63_K12089 [UCS27791.1]
GT34 (2): HLK63_G07183 (Mnn11) [UCS25883.1]; HLK63_K10989 (Mnn10) [UCS27743.1]
GT35 (1): HLK63_F04499 [UCS25384.1]
GT39 (7): HLK63_M00121 [UCS28578.1]; HLK63_F00605 [UCS25214.1]; HLK63_J08591 (Pmt2) [UCS27118.1]; HLK63_K00825 [UCS27300.1]; HLK63_L08019 [UCS28168.1]; HLK63_J10879 [UCS27221.1]; HLK63_L08063 [UCS28170.1]
GT48 (3): HLK63_M13761 (Fks3) [UCS29178.1]; HLK63_K03883 (Fks2) [UCS27435.1]; HLK63_G00891 (Fks1) [UCS25608.1]
GT50 (1): HLK63_B03773 [UCS24328.1]
GT57 (2): HLK63_L14443 [UCS28447.1]; HLK63_E02409 [UCS25016.1]
GT58 (1): HLK63_A04411 [UCS24152.1]
GT59 (1): HLK63_L08679 [UCS28198.1]
GT62 (3): HLK63_L16753 [UCS28549.1]; HLK63_L05203 (Anp1) [UCS28048.1]; HLK63_B02167 [UCS24257.1]
GT66 (1): HLK63_A00099 [UCS23965.1]
GT71 (13): HLK63_M02739 [UCS28695.1]; HLK63_C03861 [UCS24547.1]; HLK63_B02871 [UCS24289.1]; HLK63_L07117 [UCS28130.1]; HLK63_L04279 (Mnn2) [UCS28007.1]; HLK63_C03839 [UCS24546.1]; HLK63_H09317 [UCS26416.1]; HLK63_G04081 [UCS25748.1]; HLK63_C03817 [UCS24545.1]; HLK63_C03795 [UCS24544.1]; HLK63_C03773 [UCS24543.1]; HLK63_C03751 [UCS24542.1]; HLK63_H09295 [UCS26415.1]
GT76 (1): HLK63_C04037 [UCS24554.1]
GT91 (7): HLK63_B02761 (Bmt2) [UCS24284.1]; HLK63_K12705 (Bmt7) [UCS27819.1]; HLK63_B02783 (Bmt6) [UCS24285.1]; HLK63_D00407 (Bmt1) [UCS24634.1]; HLK63_B02805 (Bmt3) [UCS24286.1]; HLK63_B02849 (Bmt5) [UCS24288.1]; HLK63_B02827 (Bmt4) [UCS24287.1]
GTnc (1): HLK63_D06919 [UCS24910.1]
CE4 (2): HLK63_D06721 [UCS24901.1]; HLK63_E03157 [UCS25047.1]
AA1 (3): HLK63_F05973 (Fet3) [UCS25447.1]; HLK63_K12463 [UCS27808.1]; HLK63_J08371 [UCS27109.1]
AA2 (1): HLK63_K07975 (Ccp1) [UCS27614.1]
AA6 (4): HLK63_H10065 (Pst2) [UCS26447.1]; HLK63_B03531 [UCS24318.1]; HLK63_K11605 [UCS27770.1]; HLK63_H03751 [UCS26167.1]
CBM18+GH16 (2): HLK63_J08767 [UCS27126.1]; HLK63_C02057 (Utr2) [UCS24470.1]
CBM21 (4): HLK63_I00341 [UCS26490.1]; HLK63_J02761 [UCS26860.1]; HLK63_F04521 [UCS25385.1]; HLK63_H03817 [UCS26170.1]
CBM48 (3): HLK63_A03509 (Gal83) [UCS24113.1]; HLK63_G05643 [UCS25816.1]; HLK63_K09119 [UCS27663.1]
CBM48+GH13 (1): HLK63_M03289 [UCS28720.1]